A KEGG organism pathway
Organism: Anoxybacillus dikiliensis (Prokaryotes > Bacteria > Bacilli > Anoxybacillus)
Projected from a reference pathway through KEGG orthologs, so not all of it need apply to this organism.
Only part of this genome's gene assignments is listed here.

## Reactions
Pyruvate => (S)-2-Acetolactate. (S)-2-Acetolactate + CO2 <=> 2 Pyruvate (R00226, EC 2.2.1.6). Catalysed by acetolactate synthase I/III small subunit: ilvN (ACPF7I_10900).
Itaconate <=> Itaconyl-CoA. ATP + Itaconate + CoA <=> ADP + Orthophosphate + Itaconyl-CoA (R02404, EC 6.2.1.5). Catalysed by succinyl-CoA synthetase alpha subunit: sucD (ACPF7I_05470); succinyl-CoA synthetase beta subunit: sucC (ACPF7I_05465).

Name of this pathway: C5-Branched dibasic acid metabolism - Anoxybacillus dikiliensis
KEGG pathway anox00660
Class: Metabolism > Carbohydrate metabolism
